One subsystem of AGORA2 Lachnospiraceae bacterium 2 1 58FAA, a genome-scale metabolic model of Lachnospiraceae bacterium 2 1 58FAA, version 2.01: 7 reactions and 12 genes.
Reactions are grouped by the subsystem they have in other AGORA2 strains.

1. ATP synthase (four protons for one ATP), EC 3.6.3.14
   ADP [cytoplasm] + 4 H+ [extracellular] + phosphate [cytoplasm] => ATP [cytoplasm] + H2O [cytoplasm] + 3 H+ [cytoplasm]
   Genes: unknown gene and HMPREF0991_RS14395 and HMPREF0991_RS14385 and HMPREF0991_RS14400 and HMPREF0991_RS14390 and unknown gene and HMPREF0991_RS14405 and unknown genes

2. cytochrome oxidase bd (ubiquinol-8: 2 protons), EC 1.10.3.14
   2 H+ [cytoplasm] + 0.5 O2 [cytoplasm] + Ubiquinol-8 [cytoplasm] => H2O [cytoplasm] + 2 H+ [extracellular] + Ubiquinone-8 [cytoplasm]
   Genes: unknown gene and (HMPREF0991_RS01765 or HMPREF0991_RS14245) and (HMPREF0991_RS01760 or HMPREF0991_RS01745) and unknown genes

3. NADH dehydrogenase (menaquinone-8 & 0 protons), EC 1.6.5.3
   H+ + Menaquinone 8 + NADH => Menaquinol 8 + NAD+  (cytoplasm)
   Genes: HMPREF0991_RS02930

4. NADH dehydrogenase (ubiquinone-8 ), EC 1.6.5.3
   H+ + NADH + Ubiquinone-8 => NAD+ + Ubiquinol-8  (cytoplasm)
   Genes: HMPREF0991_RS02930

5. NADH dehydrogenase (demethylmenaquinone-8 & 0 protons), EC 1.6.5.3
   2-Demethylmenaquinone 8 + H+ + NADH => 2-Demethylmenaquinol 8 + NAD+  (cytoplasm)
   Genes: HMPREF0991_RS02930

6. nitrite Reductase (NADH), EC 1.7.1.15
   5 H+ + 3 NADH + Nitrite => 2 H2O + 3 NAD+ + Ammonium  (cytoplasm)
   Genes: HMPREF0991_RS14350 or HMPREF0991_RS14355

7. Nitrite reductase (NADP), EC 1.7.1.4
   5 H+ + 3 NADPH + Nitrite => 2 H2O + 3 NADP+ + Ammonium  (cytoplasm)
   Genes: HMPREF0991_RS14350 or HMPREF0991_RS14355

Subsystem: Respiration